Transport, Outer Membrane Porin in Lactobacillus shenzhenensis LY 73
Subsystem of EMBL GEMs Lactobacillus shenzhenensis LY 73, a genome-scale metabolic model of Lactobacillus shenzhenensis LY 73. It holds 31 reactions and 1 gene.
The model file names no subsystems; reactions are grouped by the subsystem or pathway that their identifiers have in BiGG, VMH, KEGG or MetaCyc, so a group may be only a fragment of its pathway.

- 2',3'-Cyclic AMP [extracellular space] <=> 2',3'-Cyclic AMP [periplasm]. 23cAMP transport via diffusion (extracellular to periplasm), no gene assigned.
- 2',3'-Cyclic CMP [extracellular space] <=> 2',3'-Cyclic CMP [periplasm]. 23cCMP transport via diffusion (extracellular to periplasm), no gene assigned.
- 2',3'-Cyclic GMP [extracellular space] <=> 2',3'-Cyclic GMP [periplasm]. 23cGMP transport via diffusion (extracellular to periplasm), no gene assigned.
- 2',3'-Cyclic UMP [extracellular space] <=> 2',3'-Cyclic UMP [periplasm]. 23cUMP transport via diffusion (extracellular to periplasm), no gene assigned.
- Meso-2,6-Diaminoheptanedioate [extracellular space] <=> Meso-2,6-Diaminoheptanedioate [periplasm]. Meso-2,6-Diaminoheptanedioate transport via diffusion (extracellular to periplasm), no gene assigned.
- Adenine [extracellular space] <=> Adenine [periplasm]. Adenine transport via diffusion (extracellular to periplasm), no gene assigned.
- 2-Oxoglutarate [extracellular space] <=> 2-Oxoglutarate [periplasm]. Alpha-ketoglutarate transport via diffusion (extracellular to periplasm), no gene assigned.
- Cadmium [extracellular space] <=> Cadmium [periplasm]. Cadmium (Cd+2) transport via diffusion (extracellular to periplasm), no gene assigned.
- Cellobiose [extracellular space] <=> Cellobiose [periplasm]. Cellobiose transport transport via diffusion extracellular to periplasm, encoded by WP_040536676.1.
- Cellobiose [periplasm] => Cellobiose [cytosol]. Cellobiose transport via permease, no gene assigned.
- Chloride [extracellular space] <=> Chloride [periplasm]. Chloride (Cl-1) transport via diffusion (extracellular to periplasm), no gene assigned.
- Co2+ [extracellular space] <=> Co2+ [periplasm]. Cobalt (Co+2) transport via diffusion (extracellular to periplasm), no gene assigned.
- L-Carnitine [extracellular space] <=> L-Carnitine [periplasm]. L-carnitine transport via diffusion (extracellular to periplasm), no gene assigned.
- Cu+ [extracellular space] <=> Cu+ [periplasm]. Copper (Cu+1) transport via diffusion (extracellular to periplasm), no gene assigned.
- L-Cysteine [extracellular space] <=> L-Cysteine [periplasm]. L-cysteine transport via diffusion (extracellular to periplasm), no gene assigned.
- D Arabinose [extracellular space] <=> D Arabinose [periplasm]. D-arabinose transport via diffusion (extracellular to periplasm), encoded by WP_040536676.1.
- Guanosine [extracellular space] <=> Guanosine [periplasm]. Guanosine transport via diffusion (extracellular to periplasm), no gene assigned.
- H2O [extracellular space] <=> H2O [periplasm]. H2O transport via diffusion (extracellular to periplasm), spontaneous (no gene).
- Hydrogen sulfide [extracellular space] <=> Hydrogen sulfide [periplasm]. H2s transport via diffusion (extracellular to periplasm), no gene assigned.
- 3-hydroxycinnamic acid [extracellular space] <=> 3-hydroxycinnamic acid [periplasm]. 3-hydroxycinnamic acid transport via diffusion (extracellular to periplasm), no gene assigned.
- 3-(3-hydroxy-phenyl)propionate [extracellular space] <=> 3-(3-hydroxy-phenyl)propionate [periplasm]. 3-(3-hydroxyphenyl)propionate transport via diffusion (extracellular to periplasm), no gene assigned.
- Indole [extracellular space] <=> Indole [periplasm]. Indole transport via diffusion (extracellular to periplasm), no gene assigned.
- L-Methionine [extracellular space] <=> L-Methionine [periplasm]. L-methionine transport via diffusion (extracellular to periplasm), no gene assigned.
- Magnesium [extracellular space] <=> Magnesium [periplasm]. Magnesium (Mg+2) transport via diffusion (extracellular to periplasm), no gene assigned.
- Mn2+ [extracellular space] <=> Mn2+ [periplasm]. Manganese (Mn+2) transport via diffusion (extracellular to periplasm), no gene assigned.
- Ammonium [extracellular space] <=> Ammonium [periplasm]. Ammonia transport via diffusion (extracellular to periplasm), spontaneous (no gene).
- Phosphate [extracellular space] <=> Phosphate [periplasm]. Phosphate transport via diffusion (extracellular to periplasm), no gene assigned.
- Putrescine [extracellular space] <=> Putrescine [periplasm]. Putrescine transport via diffusion (extracellular to periplasm), no gene assigned.
- Pyruvate [extracellular space] <=> Pyruvate [periplasm]. Pyruvate transport via diffusion (extracellular to periplasm), no gene assigned.
- D-Ribose [extracellular space] <=> D-Ribose [periplasm]. Ribose transport via diffusion (extracellular to periplasm), no gene assigned.
- Tetrathionate [extracellular space] <=> Tetrathionate [periplasm]. Tetrathionate transport via diffusion extracellular to periplasm, no gene assigned.